Organism: Aliiroseovarius halocynthiae. Proteins placed by automatic annotation (unreviewed entries).

Sub-pathway: (R)-lactate from methylglyoxal
Step 2 of 2: hydroxyacylglutathione hydrolase (EC 3.1.2.6). Genes: gloB (FIL88_01310, A0A545SYJ6)
  an S-(2-hydroxyacyl)glutathione + H2O = a 2-hydroxy carboxylate + glutathione + H(+) [RHEA:21864]

Pathway: methylglyoxal degradation (secondary metabolite metabolism) in Aliiroseovarius halocynthiae.
